CTP biosynthesis via de novo pathway in Oceanithermus profundus DSM 14977

Class: Pyrimidine metabolism. Proteins placed by automatic annotation (unreviewed entries).

Sub-pathway: UDP from UMP (UMPK route)
Step 1 of 1: UMP kinase (EC 2.7.4.22). Genes: pyrH (Ocepr_1094, E4U7V2)
  UMP + ATP = UDP + ADP [RHEA:24400]

Sub-pathway: CTP from UDP
Step 2 of 2: CTP synthase (glutamine hydrolyzing) (EC 6.3.4.2). Genes: pyrG (Ocepr_0949, E4U7F7)
  UTP + L-glutamine + ATP + H2O = CTP + L-glutamate + ADP + phosphate + 2 H(+) [RHEA:26426]
  UTP + NH4(+) + ATP = CTP + ADP + phosphate + 2 H(+) [RHEA:16597]
  L-glutamine + H2O = L-glutamate + NH4(+) [RHEA:15889]
